A KEGG organism pathway
Organism: Bordetella sp. H567 (Prokaryotes > Bacteria > Betaproteobacteria > Bordetella)
Projected from a reference pathway through KEGG orthologs, so not all of it need apply to this organism.

Genes:
* AKI39_07570: endonuclease III [K10773; EC 3.2.2.-, 4.2.99.18]
* AKI39_23310: uracil-DNA glycosylase [K03648; EC 3.2.2.27]
* AKI39_22090: adenine glycosylase [K03575; EC 3.2.2.31]
* AKI39_16290: 3-methyladenine DNA glycosylase [K03652; EC 3.2.2.21]
* AKI39_02385: formamidopyrimidine-DNA glycosylase [K10563; EC 3.2.2.23, 4.2.99.18]
* AKI39_07000: DNA-3-methyladenine glycosylase [K01247; EC 3.2.2.21]
* AKI39_22755: 3-methyladenine DNA glycosylase [K01246; EC 3.2.2.20]
* AKI39_01075: 2-hydroxyacid dehydrogenase [K21929; EC 3.2.2.27]
* AKI39_17860: hypothetical protein [K21929; EC 3.2.2.27]
* AKI39_21185: DNA polymerase [K21929; EC 3.2.2.27]
* AKI39_20830: exodeoxyribonuclease III [K01142; EC 3.1.11.2]
* AKI39_22140: DNA-(apurinic or apyrimidinic site) lyase [K01142; EC 3.1.11.2]
* AKI39_16640: DNA polymerase I [K02335; EC 2.7.7.7]
* AKI39_15320: single-stranded DNA exonuclease [K07462; EC 3.1.-.-]
* ligA (AKI39_17840): aromatic ring-opening dioxygenase LigA [K01972; EC 6.5.1.2]

The pathway described above: Base excision repair - Bordetella sp. H567
KEGG pathway boh03410
Class: Genetic Information Processing > Replication and repair

Base excision repair (BER) is the predominant DNA damage repair pathway for the processing of small base lesions, derived from oxidation and alkylation damages. BER is normally defined as DNA repair initiated by lesion-specific DNA glycosylases and completed by either of the two sub-pathways: short-patch BER where only one nucleotide is replaced and long-patch BER where 2-13 nucleotides are replaced. Each sub-pathway of BER relies on the formation of protein complexes that assemble at the site of the DNA lesion and facilitate repair in a coordinated fashion. This process of complex formation appears to provide an increase in specificity and efficiency to the BER pathway, thereby facilitating the maintenance of genome integrity by preventing the accumulation of highly toxic repair intermediates.
